EMBL GEMs Thermomonospora chromogena DSM 43794: Amino Acid Metabolism
Organism: Thermomonospora chromogena DSM 43794
3 reactions and 5 genes.
The model file names no subsystems; reactions are grouped by the subsystem or pathway that their identifiers have in BiGG, VMH, KEGG or MetaCyc, so a group may be only a fragment of its pathway.

1. L-alanine dehydrogenase (ALAD_L), EC 1.4.1.1
   L-Alanine + H2O + NAD+ → H+ + NADH + Ammonium + Pyruvate  (cytosol)
   Genes: WP_093259817.1

2. Pyridoxal-5-phosphate synthase (PLPS)
   Glyceraldehyde 3-phosphate + L-Glutamine + Alpha-D-Ribose 5-phosphate → L-Glutamate + H+ + 3 H2O + Phosphate + Pyridoxal 5'-phosphate  (cytosol)
   Genes: WP_093261940.1 and WP_093261945.1

3. Ornithine transacetylase (ORNTAC), EC 2.3.1.35
   N2-Acetyl-L-ornithine + L-Glutamate ⇌ N-Acetyl-L-glutamate + Ornithine  (cytosol)
   Genes: WP_093259116.1 or WP_093261884.1